IMP biosynthesis via salvage pathway in Anaerocolumna xylanovorans DSM 12503

Class: Purine metabolism. Proteins placed by automatic annotation (unreviewed entries).

Sub-pathway: IMP from hypoxanthine
Step 1 of 1: hypoxanthine phosphoribosyltransferase (EC 2.4.2.8). Genes: SAMN02745217_01740 (A0A1M7Y6H7)
  IMP + diphosphate = hypoxanthine + 5-phospho-alpha-D-ribose 1-diphosphate [RHEA:17973]
  GMP + diphosphate = guanine + 5-phospho-alpha-D-ribose 1-diphosphate [RHEA:25424]
